MapMan bin: Protein biosynthesis > ribosome biogenesis > large ribosomal subunit (LSU) > LSU processome > pre-60S ribosomal subunit nuclear assembly > PWP1 assembly complex > component *(EBP2)
Species: Solanum tuberosum
Database: MapMan bin assignment (Mercator4 v7, UniTato)
Identifier: 17.1.2.2.1.3.4
Parent bin: Protein biosynthesis > ribosome biogenesis > large ribosomal subunit (LSU) > LSU processome > pre-60S ribosomal subunit nuclear assembly > PWP1 assembly complex

Genes assigned to this bin (2):
- Soltu.DM.01G001720
- Soltu.DM.01G001620
